Reactions with no subsystem in Fistulifera solaris (part 9 of 9)
Subsystem of 16bestgem Fistulifera solaris, a genome-scale metabolic model of Fistulifera solaris. It holds 1078 reactions and 4192 genes.

reaction | equation | compartment | EC | gene rule | PMID
RXN0-5388 | NADH + a menaquinone + H+ => a menaquinol + NAD+ | cytosol | - | (FisN_19Hh240 and FisN_19Lh240) or (FisN_18Lh043 and FisN_18Hh043) or (FisN_20Hh013 and FisN_20Lh013) or (FisN_18Hh043 and FisN_18Lh043 and FisN_19Lh240 and FisN_19Hh240 and FisN_20Hh013 and FisN_20Lh013) or (FisN_24Lh105 and FisN_24Hh105) or (FisN_40Hh005 and FisN_40Lh005) | -
hexosaminidase | chitin + H2O => chitin + N-Acetyl-D-glucosamine | cytosol | - | FisN_20Lh110 and FisN_20Hh110 | -